Organism: Homo sapiens

Components:
1. COA6 (Cytochrome c oxidase assembly factor 6 homolog, UniProt Q5JTJ3)
2. C16orf54 (Transmembrane protein C16orf54, UniProt Q6UWD8)
3. LHFPL4 (LHFPL tetraspan subfamily member 4 protein, UniProt Q7Z7J7)
4. TCEAL4 (Transcription elongation factor A protein-like 4, UniProt Q96EI5)
5. RBP7 (Retinoid-binding protein 7, UniProt Q96R05)

hu.MAP: huMAP3_03288.1
Evidence: machine learning method evidence used in automatic assertion (ECO:0008004)

Complex: Predicted complex C16orf54-COA6-LHFPL4-RBP7 and others
Complex Portal accession: CPX-24812